A KEGG organism pathway
Organism: Lactuca sativa (garden lettuce) (Eukaryotes > Plants > Eudicots > Daisy family)
Projected from a reference pathway through KEGG orthologs, so not all of it need apply to this organism.

Genes:
- 111920154: DNA polymerase I A, chloroplastic/mitochondrial [K02335; EC 2.7.7.7]
- LOC111892622 (111892622): RING-box protein 1a [K03868; EC 2.3.2.32]
- LOC111902717 (111902717): RING-box protein 1a [K03868; EC 2.3.2.32]
- LOC111882147 (111882147): RING-box protein 1a [K03868; EC 2.3.2.32]
- CUL4 (111880852): cullin-4 [K10609]
- LOC111880704 (111880704): DNA damage-binding protein 1 [K10610]
- DDB2 (111912535): protein DAMAGED DNA-BINDING 2 [K10140]
- RAD4 (111883388): DNA repair protein RAD4 [K10838]
- RAD23A (111892307): ubiquitin receptor RAD23b [K10839]
- LOC111904551 (111904551): ubiquitin receptor RAD23d [K10839]
- LOC111916844 (111916844): ubiquitin receptor RAD23d [K10839]
- 111893136: WD repeat-containing protein ATCSA-1 [K10570]
- CHR8 (111881308): protein CHROMATIN REMODELING 8 [K10841]
- 111894635: UV-stimulated scaffold protein A homolog [K23720]
- NRPB1 (111916783): DNA-directed RNA polymerase II subunit RPB1 [K03006; EC 2.7.7.6]
- 111892690: DNA-directed RNA polymerase II subunit RPB2 [K03010; EC 2.7.7.6]
- 111892691: DNA-directed RNA polymerase II subunit RPB2 [K03010; EC 2.7.7.6]
- 111903175: DNA-directed RNA polymerases II, IV and V subunit 3 [K03011]
- 111895435: DNA-directed RNA polymerases IV and V subunit 4 [K03012]
- NRPB4 (111918901): DNA-directed RNA polymerase II subunit 4 [K03012]
- RPB5E (111914768): DNA-directed RNA polymerase V subunit 5C [K03013]
- 111910305: DNA-directed RNA polymerases II and IV subunit 5A [K03013]
- NRPB5 (111907076): DNA-directed RNA polymerases II and IV subunit 5A [K03013]
- NRPE5 (111904100): DNA-directed RNA polymerase V subunit 5A [K03013]
- 111887390: DNA-directed RNA polymerases II and IV subunit 5A [K03013]
- LOC111918586 (111918586): DNA-directed RNA polymerases II, IV and V subunit 6A [K03014]
- LOC111904147 (111904147): DNA-directed RNA polymerases II and V subunit 6B [K03014]
- NRPB7 (111887592): DNA-directed RNA polymerase II subunit RPB7 [K03015]
- 111898203: DNA-directed RNA polymerases II and V subunit 8A [K03016]
- 111903462: DNA-directed RNA polymerases II, IV and V subunit 8B isoform X1 [K03016]
- NRPB9A (111914160): DNA-directed RNA polymerases II, IV and V subunit 9A [K03017]
- 111907648: DNA-directed RNA polymerases I, II, and III subunit RPABC5 [K03007]
- 111885589: DNA-directed RNA polymerases I, II, and III subunit RPABC5 [K03007]
- NRPB12 (122194389): DNA-directed RNA polymerases II, IV and V subunit 12 [K03009]
- 111917443: DNA-directed RNA polymerases II, IV and V subunit 12-like [K03009]
- NRPB11 (111908305): DNA-directed RNA polymerases II, IV and V subunit 11 [K03008]
- LOC111884845 (111884845): cyclin-dependent kinase D-3 [K02202; EC 2.7.11.22, 2.7.11.23]
- 111911876: uncharacterized protein LOC111911876 [K10842]
- CYCH;1 (111909597): cyclin-H1-1 [K06634]
- 111886486: general transcription and DNA repair factor IIH helicase subunit XPB1 [K10843; EC 5.6.2.4]
- UVH6 (111886381): general transcription and DNA repair factor IIH helicase subunit XPD [K10844; EC 5.6.2.3]
- 111918753: general transcription and DNA repair factor IIH subunit TFB5 [K10845]
- 111881087: general transcription and DNA repair factor IIH subunit TFB1-3 [K03141]
- 111882703: general transcription and DNA repair factor IIH subunit TFB1-3 isoform X1 [K03141]
- GTF2H2 (111877504): general transcription factor IIH subunit 2 [K03142]
- 111895843: general transcription and DNA repair factor IIH subunit TFB4 [K03143]
- 111917253: general transcription and DNA repair factor IIH subunit TFB2 [K03144]
- UVH3 (111876446): DNA repair protein UVH3 [K10846]
- RPA1A (111892538): replication protein A 70 kDa DNA-binding subunit A [K07466]
- LOC111905201 (111905201): replication protein A 70 kDa DNA-binding subunit A [K07466]
- RPA70B (111910499): replication protein A 70 kDa DNA-binding subunit B [K07466]
- 111892174: replication protein A 32 kDa subunit A [K10739]
- 111909598: replication protein A 32 kDa subunit B [K10739]
- 111920046: replication protein A 32 kDa subunit B [K10739]
- 111897084: replication protein A 14 kDa subunit B [K10740]
- UVH1 (111907385): DNA repair endonuclease UVH1 isoform X1 [K10848; EC 3.1.-.-]
- ERCC1 (111918914): DNA excision repair protein ERCC-1 [K10849]
- LOC111897619 (111897619): DNA polymerase delta catalytic subunit [K02327; EC 2.7.7.7]
- POLD2 (111908879): DNA polymerase delta small subunit [K02328]
- POLD3 (111913871): uncharacterized protein LOC111913871 [K03504]
- POLD4 (111921207): uncharacterized protein LOC111921207 [K03505]
- LOC111905407 (111905407): DNA polymerase epsilon catalytic subunit A [K02324; EC 2.7.7.7]
- LOC111896626 (111896626): DNA polymerase epsilon catalytic subunit A [K02324; EC 2.7.7.7]
- DPB2 (111893810): DNA polymerase epsilon subunit B [K02325; EC 2.7.7.7]
- LOC111917504 (111917504): DNA polymerase II subunit B4 [K02326; EC 2.7.7.7]
- 111881072: DNA polymerase II subunit B3-1 [K03506; EC 2.7.7.7]
- LOC111919730 (111919730): proliferating cell nuclear antigen [K04802]
- LOC111916510 (111916510): proliferating cell nuclear antigen [K04802]
- LOC111880340 (111880340): proliferating cell nuclear antigen [K04802]
- RFC1 (111914702): replication factor C subunit 1 isoform X1 [K10754]
- RFC2 (111920799): replication factor C subunit 2 [K10755]
- EMB1968 (111905574): replication factor C subunit 2 [K10755]
- EMB2775 (111899774): replication factor C subunit 3 [K10756]
- LOC111899159 (111899159): uncharacterized protein LOC111899159 [K10756]
- LOC111906008 (111906008): replication factor C subunit 3 [K10756]
- LOC111884448 (111884448): replication factor C subunit 3 [K10756]
- LIG1 (111886023): DNA ligase 1 [K10747; EC 6.5.1.1, 6.5.1.6, 6.5.1.7]

Name of this pathway: Nucleotide excision repair - Lactuca sativa (garden lettuce)
KEGG pathway lsv03420
Class: Genetic Information Processing > Replication and repair

Nucleotide excision repair (NER) is a mechanism to recognize and repair bulky DNA damage caused by compounds, environmental carcinogens, and exposure to UV-light. In humans hereditary defects in the NER pathway are linked to at least three diseases: xeroderma pigmentosum (XP), Cockayne syndrome (CS), and trichothiodystrophy (TTD). The repair of damaged DNA involves at least 30 polypeptides within two different sub-pathways of NER known as transcription-coupled repair (TCR-NER) and global genome repair (GGR-NER). TCR refers to the expedited repair of lesions located in the actively transcribed strand of genes by RNA polymerase II (RNAP II). In GGR-NER the first step of damage recognition involves XPC-hHR23B complex together with XPE complex (in prokaryotes, uvrAB complex). The following steps of GGR-NER and TCR-NER are similar.
